Valine, leucine and isoleucine biosynthesis - Thrips palmi (melon thrips)
KEGG pathway tpal00290
Organism: Thrips palmi (melon thrips) (Eukaryotes > Animals > Insects > other Insecta)
Projected from a reference pathway through KEGG orthologs, so not all of it need apply to this organism.
Class: Metabolism > Amino acid metabolism

## Reactions
* 3-Methyl-2-oxobutanoic acid => L-Valine. L-Valine + 2-Oxoglutarate <=> 3-Methyl-2-oxobutanoic acid + L-Glutamate (R01214, EC 2.6.1.42). Catalysed by branched-chain amino acid aminotransferase: Bcat (117644804).
* (S)-3-Methyl-2-oxopentanoic acid => L-Isoleucine. L-Isoleucine + 2-Oxoglutarate <=> (S)-3-Methyl-2-oxopentanoic acid + L-Glutamate (R02199, EC 2.6.1.42). Catalysed by branched-chain amino acid aminotransferase: Bcat.
* L-Threonine => 2-Oxobutanoate. L-Threonine <=> 2-Oxobutanoate + Ammonia (R00996, EC 4.3.1.19). Catalysed by threonine dehydratase: 117644617.
* L-Leucine <=> 4-Methyl-2-oxopentanoate. L-Leucine + 2-Oxoglutarate <=> 4-Methyl-2-oxopentanoate + L-Glutamate (R01090, EC 2.6.1.42). Catalysed by branched-chain amino acid aminotransferase: Bcat.
